Organism: Homo sapiens
Evidence: text mining, prediction, high-throughput screens or automatic expansion of pathway diagrams; not curated as such by hand

Text-mined or predicted regulation:
Transcription factors without a cited paper, each regulates transcription of [this gene product]: AHR, ARID3A, ARNT, BATF, BCL11A, CDX2, CUX1, EBF1, ESRRA, FOXA2, HIF1A, HNF4G, IRF4, KDM5B, NCOA2, NCOA3, NR1H2, NR2F2, NR5A2, PGR, TCF4, TFAP2A, XBP1, ZNF143, ZNF207, ZNF217, ZNF750 [ReMap, DoRothEA confidence D]; CEBPA, GATA3, HNF4A, TFAP2C [PAZAR, ReMap, DoRothEA confidence B]; CTCF, EGR1, MITF [PAZAR, DoRothEA confidence D]; TBX21 [JASPAR, ReMap, DoRothEA confidence C]
Phosphorylation at Ser349 by GSK3B [REACH, RLIMS-P, Sparser; PMID 18316598, 19276348, 22606260]

Target: PRLR
Identifier: P16471
Protein name: Prolactin receptor